Menaquinone biosynthesis in Halarchaeum sp. CBA1220

Genome GCF_003721175.2 (Euryarchaeota); 6 of 12 orthologous groups present.

- MenF, Isochorismate synthase (COG1169; EC 5.4.4.2): EFA46_RS09275 (WP_123076432.1, 455 aa)
- MenD, 2-succinyl-5-enolpyruvyl-6-hydroxy-3-cyclohexene-1-carboxylate synthase (COG1165; EC 2.2.1.9): EFA46_RS09280 (WP_123076430.1, 588 aa)
- MenH, 2-succinyl-6-hydroxy-2,4-cyclohexadiene-1-carboxylate synthase (COG0596; EC 4.2.99.20): EFA46_RS00645 (WP_176969820.1, 299 aa), EFA46_RS06860 (WP_123074009.1, 303 aa), EFA46_RS11855 (WP_123077712.1, 311 aa)
- MenE/FadK, O-succinylbenzoic acid-CoA ligase (COG0318; EC 6.2.1.26): EFA46_RS09735 (WP_123076280.1, 497 aa)
- MenB, 1,4-dihydroxy-2-naphthoyl-CoA synthase (COG0447; EC 4.1.3.36): EFA46_RS09290 (WP_123076426.1, 303 aa)
- MenA, 1,4-dihydroxy-2-naphthoate polyprenyltransferase (COG1575; EC 2.5.1.74): EFA46_RS09725 (WP_123076282.1, 311 aa)
Not found in this genome: MenC (COG1441), FadM (COG0824), MqnA (COG1427), Add (COG1816), MtnN (COG0775), MqnD (COG2107)
